AGORA2 Alistipes onderdonkii ERR1022348: Glycolysis/gluconeogenesis
Organism: Alistipes onderdonkii ERR1022348
22 reactions and 24 genes.

1. Acetyl Coenzyme A Synthetase, EC 6.2.1.1
   Acetate + ATP + CoA → Acetyl-CoA + AMP + Diphosphate  (cytosol)

2. alcohol dehydrogenase (ethanol), EC 1.1.1.1, 1.1.1.71
   Ethanol + NAD+ ⇌ Acetaldehyde + H+ + NADH  (cytosol)
   Genes: ERR1022348.contigs.RAST.CDS.2398

3. Enolase, EC 4.2.1.11
   D-Glycerate 2-phosphate ⇌ H2O + Phosphoenolpyruvate  (cytosol)
   Genes: ERR1022348.contigs.RAST.CDS.1669

4. Pyruvate Kinase, EC 2.7.1.40
   ADP + H+ + Phosphoenolpyruvate → ATP + Pyruvate  (cytosol)
   Genes: ERR1022348.contigs.RAST.CDS.662

5. Pyruvate,phosphate dikinase., EC 2.7.9.1
   ATP + phosphate + Pyruvate → AMP + H+ + Phosphoenolpyruvate + Diphosphate  (cytosol)
   Genes: ERR1022348.contigs.RAST.CDS.603

6. phosphoenolpyruvate synthase, EC 2.7.9.2
   ATP + H2O + Pyruvate → AMP + 2 H+ + Phosphoenolpyruvate + phosphate  (cytosol)
   Genes: ERR1022348.contigs.RAST.CDS.2531

7. aldose 1-epimerase (glucose), reversible, EC 5.1.3.3
   beta D-glucose ⇌ D-glucose  (cytosol)
   Genes: ERR1022348.contigs.RAST.CDS.2853 or ERR1022348.contigs.RAST.CDS.2243 or ERR1022348.contigs.RAST.CDS.98

8. Hexokinase (D-Glucose:ATP), EC 2.7.1.1, 2.7.1.2
   ATP + D-glucose → ADP + D-Glucose 6-phosphate + H+  (cytosol)
   Genes: ERR1022348.contigs.RAST.CDS.2550 or ERR1022348.contigs.RAST.CDS.2013

9. alpha-D-Glucose 6-phosphate ketol-isomerase, EC 5.3.1.9
   D-Glucose 6-phosphate ⇌ beta-D-glucose 6-phosphate  (cytosol)
   Genes: ERR1022348.contigs.RAST.CDS.2541

10. beta-D-Glucose 6-phosphate ketol-isomerase, EC 5.3.1.9
   beta-D-glucose 6-phosphate ⇌ D-Fructose 6-phosphate  (cytosol)
   Genes: ERR1022348.contigs.RAST.CDS.2541

11. Phosphofructokinase, EC 2.7.1.11
   ATP + D-Fructose 6-phosphate → ADP + D-Fructose 1,6-bisphosphate + H+  (cytosol)
   Genes: ERR1022348.contigs.RAST.CDS.513 or ERR1022348.contigs.RAST.CDS.2430

12. Fructose-Bisphosphate Aldolase, EC 4.1.2.13
   D-Fructose 1,6-bisphosphate ⇌ Dihydroxyacetone phosphate + Glyceraldehyde 3-phosphate  (cytosol)
   Genes: ERR1022348.contigs.RAST.CDS.1569 or ERR1022348.contigs.RAST.CDS.1882

13. Triose-Phosphate Isomerase, EC 5.3.1.1
   Dihydroxyacetone phosphate ⇌ Glyceraldehyde 3-phosphate  (cytosol)
   Genes: ERR1022348.contigs.RAST.CDS.289

14. Glyceraldehyde-3-Phosphate Dehydrogenase, EC 1.2.1.12, 1.2.1.59
   Glyceraldehyde 3-phosphate + NAD+ + phosphate ⇌ 3-Phospho-D-glyceroyl phosphate + H+ + NADH  (cytosol)
   Genes: ERR1022348.contigs.RAST.CDS.1361

15. Phosphoglycerate Kinase, EC 2.7.2.3
   3-Phospho-D-glycerate + ATP ⇌ 3-Phospho-D-glyceroyl phosphate + ADP  (cytosol)
   Genes: ERR1022348.contigs.RAST.CDS.2135

16. Glucose-6-Phosphate Isomerase, EC 5.3.1.9
   D-Glucose 6-phosphate ⇌ D-Fructose 6-phosphate  (cytosol)
   Genes: ERR1022348.contigs.RAST.CDS.2541

17. phosphoglucomutase, EC 5.4.2.2
   beta D-Glucose 1-phosphate ⇌ beta-D-glucose 6-phosphate  (cytosol)
   Genes: ERR1022348.contigs.RAST.CDS.839

18. Phosphoglucomutase, EC 5.4.2.2, 5.4.2.5, 5.4.2.8
   D-Glucose 1-phosphate ⇌ D-Glucose 6-phosphate  (cytosol)
   Genes: ERR1022348.contigs.RAST.CDS.1238

19. ATPD-glucose 6-phosphotransferase, EC 2.7.1.1
   ATP + beta D-glucose → ADP + beta-D-glucose 6-phosphate + H+  (cytosol)
   Genes: ERR1022348.contigs.RAST.CDS.2013 or ERR1022348.contigs.RAST.CDS.2550

20. pyruvate dehydrogenase (dihydrolipoamide dehydrogenase), EC 1.8.1.4
   dihydrolipoamide + NAD+ → H+ + lipoamide + NADH  (cytosol)
   Genes: ERR1022348.contigs.RAST.CDS.1254 or ERR1022348.contigs.RAST.CDS.1254 or ERR1022348.contigs.RAST.CDS.2693

21. Phosphofructokinase, EC 2.7.1.11
   ATP + D-Tagatose 6-phosphate → ADP + H+ + D-Tagatose 1,6-biphosphate  (cytosol)
   Genes: ERR1022348.contigs.RAST.CDS.2430 or ERR1022348.contigs.RAST.CDS.513

22. Phosphoglycerate Mutase, EC 5.4.2.1, 5.4.2.11, 5.4.2.12
   D-Glycerate 2-phosphate ⇌ 3-Phospho-D-glycerate  (cytosol)
   Genes: ERR1022348.contigs.RAST.CDS.1880 or ERR1022348.contigs.RAST.CDS.884

Genes: ERR1022348.contigs.RAST.CDS.2398, ERR1022348.contigs.RAST.CDS.1669, ERR1022348.contigs.RAST.CDS.1569, ERR1022348.contigs.RAST.CDS.1882, ERR1022348.contigs.RAST.CDS.2541, ERR1022348.contigs.RAST.CDS.2853, ERR1022348.contigs.RAST.CDS.2243, ERR1022348.contigs.RAST.CDS.98, ERR1022348.contigs.RAST.CDS.1361, ERR1022348.contigs.RAST.CDS.2550, ERR1022348.contigs.RAST.CDS.2013, ERR1022348.contigs.RAST.CDS.1254, ERR1022348.contigs.RAST.CDS.2693, ERR1022348.contigs.RAST.CDS.513, ERR1022348.contigs.RAST.CDS.2430, ERR1022348.contigs.RAST.CDS.2135, ERR1022348.contigs.RAST.CDS.1880, ERR1022348.contigs.RAST.CDS.884, ERR1022348.contigs.RAST.CDS.1238, ERR1022348.contigs.RAST.CDS.839, ERR1022348.contigs.RAST.CDS.603, ERR1022348.contigs.RAST.CDS.2531, ERR1022348.contigs.RAST.CDS.662, ERR1022348.contigs.RAST.CDS.289